A KEGG organism pathway
Organism: Flavobacterium johnsoniae UW101 (Prokaryotes > Bacteria > Bacteroidota > Flavobacterium)
The steps and any description are KEGG's general ones. This genome's genes are matched to them by orthology.

Reactions:
- Glycerone phosphate => D-Glyceraldehyde 3-phosphate. D-Glyceraldehyde 3-phosphate <=> Glycerone phosphate (R01015, EC 5.3.1.1). Catalysed by triosephosphate isomerase (TIM): Fjoh_3504.
- myo-Inositol => D-Glucuronate. myo-Inositol + Oxygen <=> D-Glucuronate + H2O (R01184, EC 1.13.99.1). Catalysed by inositol oxygenase: Fjoh_3119.
- Phytic acid => D-myo-Inositol 1,2,4,5,6-pentakisphosphate. Phytic acid + H2O <=> D-myo-Inositol 1,2,4,5,6-pentakisphosphate + Orthophosphate (R03371, EC 3.1.3.8). Catalysed by 3-phytase: Fjoh_1367.

The pathway described above: Inositol phosphate metabolism - Flavobacterium johnsoniae UW101
KEGG pathway fjo00562
Class: Metabolism > Carbohydrate metabolism
